Biosynthesis of enediyne antibiotics - Mycobacterium sp. MCS
KEGG pathway mmc01059
Organism: Mycobacterium sp. MCS (Prokaryotes > Bacteria > Actinomycetota > Mycobacterium)
Genes are placed on KEGG's reference pathway by orthology. The organism may not use every step.
Class: Metabolism > Metabolism of terpenoids and polyketides

[Reactions]
* Malonyl-CoA => 6-Methylsalicylate. Acetyl-CoA + 3 Malonyl-CoA + NADPH + H+ <=> 6-Methylsalicylate + 4 CoA + 3 CO2 + NADP+ + H2O (R07253, EC 2.3.1.165). Catalysed by 6-methylsalicylic acid synthase: Mmcs_3472.

[Other genes on the map]
* Mmcs_1662: Epoxide hydrolase-like protein [K21159]
* Mmcs_4440: Epoxide hydrolase-like protein [K21159]
